Organism: Streptomyces rubellomurinus. Proteins placed by automatic annotation (unreviewed entries).

Sub-pathway: FAD from FMN
Step 1 of 1: FAD synthase (EC 2.7.7.2); riboflavin kinase (EC 2.7.1.26). Genes: VM95_29390 (A0A0F2TBG1)
  FMN + ATP + H(+) = FAD + diphosphate [RHEA:17237]
  riboflavin + ATP = FMN + ADP + H(+) [RHEA:14357]

Pathway: FAD biosynthesis (cofactor biosynthesis) in Streptomyces rubellomurinus.
